# Vesicle trafficking > post-Golgi trafficking > vesicle tethering > RAB5-RAB7-dependent pathway

Organism: Cardamine hirsuta
Source: MapMan bin assignment (PLAZA 5.0)

Vesicle trafficking > post-Golgi trafficking > vesicle tethering > RAB5-RAB7-dependent pathway > small GTPase (RAB5) (3):
- CARHR177440
- CARHR226440
- CARHR164820

Vesicle trafficking > post-Golgi trafficking > vesicle tethering > RAB5-RAB7-dependent pathway > RAB5 nucleotide exchange factor (VPS9) (3):
CARHR032860 CARHR095280 CARHR204070

Vesicle trafficking > post-Golgi trafficking > vesicle tethering > RAB5-RAB7-dependent pathway > RAB5 canonical effector (EREX) (2):
- CARHR091060
- CARHR240090

Vesicle trafficking > post-Golgi trafficking > vesicle tethering > RAB5-RAB7-dependent pathway > RAB5 plant-specific effector (PUF2) (1):
- CARHR026530

Vesicle trafficking > post-Golgi trafficking > vesicle tethering > RAB5-RAB7-dependent pathway > MON1-CCZ1 RAB7 nucleotide exchange factor complex (3):
- CARHR073550
- CARHR121340
- CARHR016520

Identifier: 22.3.4.5
Parent bin: Vesicle trafficking > post-Golgi trafficking > vesicle tethering
Child terms with annotated genes: Vesicle trafficking > post-Golgi trafficking > vesicle tethering > RAB5-RAB7-dependent pathway > small GTPase (RAB5) (3); Vesicle trafficking > post-Golgi trafficking > vesicle tethering > RAB5-RAB7-dependent pathway > RAB5 nucleotide exchange factor (VPS9) (3); Vesicle trafficking > post-Golgi trafficking > vesicle tethering > RAB5-RAB7-dependent pathway > RAB5 canonical effector (EREX) (2); Vesicle trafficking > post-Golgi trafficking > vesicle tethering > RAB5-RAB7-dependent pathway > RAB5 plant-specific effector (PUF2) (1); Vesicle trafficking > post-Golgi trafficking > vesicle tethering > RAB5-RAB7-dependent pathway > MON1-CCZ1 RAB7 nucleotide exchange factor complex (3)
